Hydrolases: acting on peptide bonds (peptidases) (EC 3.4) in the metabolic network rhea_DANRE of Danio rerio (Zebrafish) (Brachydanio rerio)

- tubulin-glutamate carboxypeptidase: C-terminal L-alpha-aminoacyl-L-glutamyl-L-glutamyl-[tubulin] + H2O <=> C-terminal L-alpha-aminoacyl-L-glutamyl-[tubulin] + L-glutamate [generic compartment 1]. Genes: agtpbp1 or agbl5. EC 3.4.17.24
- tubulin-glutamate carboxypeptidase: C-terminal L-alpha-aminoacyl-L-glutamyl-[tubulin] + H2O <=> C-terminal L-alpha-aminoacyl-[tubulin] + L-glutamate [generic compartment 1]. Genes: agbl5. EC 3.4.17.24
